4 hydroxyphenylacetate catabolism in Ruegeria meonggei CECT 8411
Subsystem of EMBL GEMs Ruegeria meonggei CECT 8411, a genome-scale metabolic model of Ruegeria meonggei CECT 8411. It holds 8 reactions and 6 genes.
The model file names no subsystems; reactions are grouped by the subsystem or pathway that their identifiers have in BiGG, VMH, KEGG or MetaCyc, so a group may be only a fragment of its pathway.

1. 4 hydroxyphenylacetate 3 monooxygenase FADH2, EC 1.14.14.9
   Flavin adenine dinucleotide reduced + O2 + 4-Hydroxyphenylacetate => Flavin adenine dinucleotide oxidized + H2O + 3-4-Dihydroxyphenylacetate  (cytosol)
   Genes: WP_085822510.1

2. 3 4 dihydroxyphenylacetate 2 3 dioxygenase, EC 1.13.11.15
   O2 + 3-4-Dihydroxyphenylacetate => H+ + 2-Hydroxy-5-carboxymethylmuconate-Semialdehyde  (cytosol)

3. 4 carboxy 2 hydroxymuconate 6 semialdehyde dehydrogenase, EC 1.2.1.60
   H2O + Nicotinamide adenine dinucleotide + 2-Hydroxy-5-carboxymethylmuconate-Semialdehyde => 2 H+ + Nicotinamide adenine dinucleotide - reduced + 5-Carboxymethyl-2-hydroxymuconate  (cytosol)
   Genes: WP_085822113.1

4. 5 carboxymethyl 2 hydroxymuconate delta isomerase, EC 5.3.3.10
   5-Carboxymethyl-2-hydroxymuconate => 5-Carboxy-2-oxohept-3-enedioate  (cytosol)
   Genes: WP_085822112.1

5. 5 carboxy 2 oxohept 3 enedioate decarboxylation
   H+ + 5-Carboxy-2-oxohept-3-enedioate => CO2 + 2-Hydroxyhepta-2-4-dienedioate  (cytosol)
   Genes: WP_085822237.1

6. 2hh24dd hydratase
   H2O + 2-Hydroxyhepta-2-4-dienedioate => 4-Hydroxy-2-ketopimelate  (cytosol)
   Genes: WP_085822117.1

7. 4h2kpi Lyase, EC 4.1.2.52
   4-Hydroxy-2-ketopimelate => Pyruvate + Succinic semialdehyde  (cytosol)
   Genes: WP_085822559.1

8. 4 hydroxyphenylacetate 3 monooxygenase nadh, EC 1.14.14.9
   H+ + Nicotinamide adenine dinucleotide - reduced + O2 + 4-Hydroxyphenylacetate => H2O + Nicotinamide adenine dinucleotide + 3-4-Dihydroxyphenylacetate  (cytosol)
   Genes: WP_085822510.1